Predicted complex CALCRL-PIGL-RAMP1-SMIM20
Organism: Homo sapiens
Complex Portal accession: CPX-12668

Components:
- RAMP1 (Receptor activity-modifying protein 1, UniProt O60894)
- CALCRL (Calcitonin gene-related peptide type 1 receptor, UniProt Q16602)
- SMIM20 (Small integral membrane protein 20, UniProt Q8N5G0)
- PIGL (N-acetylglucosaminyl-phosphatidylinositol de-N-acetylase, UniProt Q9Y2B2)

hu.MAP: huMAP3_14394.1
Evidence: machine learning method evidence used in automatic assertion (ECO:0008004)